Lyases: aTP-independent chelatases (EC 4.98) in the metabolic network rhea_MOUSE of Mus musculus (Mouse)

- protoporphyrin ferrochelatase: protoporphyrin IX + Fe(2+) <=> heme b + 2 H(+) [generic compartment 1]. Genes: Fech. EC 4.98.1.1
